Organism: Hordeum vulgare
Source: MapMan bin assignment (PLAZA 5.0)

Component Pam16 (3):
Horvu_MOREX_3H01G636200, Horvu_MOREX_1H01G261500, Horvu_MOREX_3H01G679900

Component Pam18 (4):
Horvu_MOREX_7H01G617800, Horvu_MOREX_5H01G592200, Horvu_MOREX_3H01G164300, Horvu_MOREX_3H01G238900

Component Tim44 (1):
Horvu_MOREX_2H01G195700

Component Tim17 (2):
Horvu_MOREX_2H01G089100, Horvu_MOREX_2H01G221000

Component Tim23 (3):
Horvu_MOREX_2H01G583100, Horvu_MOREX_4H01G535300, Horvu_MOREX_1H01G304000

Component Tim21 (2):
Horvu_MOREX_4H01G348200, Horvu_MOREX_2H01G294600

Phosphatase component Tim50 (2):
Horvu_MOREX_3H01G443700, Horvu_MOREX_1H01G495700

Component B14-7 (2):
Horvu_MOREX_5H01G295300, Horvu_MOREX_6H01G431600

MapMan bin: Protein translocation > mitochondrion > inner mitochondrion membrane TIM translocation system
Identifier: 23.2.3
Parent bin: Protein translocation > mitochondrion
Child terms with annotated genes: Protein translocation > mitochondrion > inner mitochondrion membrane TIM translocation system > component Pam16 (3); Protein translocation > mitochondrion > inner mitochondrion membrane TIM translocation system > component Pam18 (4); Protein translocation > mitochondrion > inner mitochondrion membrane TIM translocation system > component Tim44 (1); Protein translocation > mitochondrion > inner mitochondrion membrane TIM translocation system > component Tim17 (2); Protein translocation > mitochondrion > inner mitochondrion membrane TIM translocation system > component Tim23 (3); Protein translocation > mitochondrion > inner mitochondrion membrane TIM translocation system > component Tim21 (2); Protein translocation > mitochondrion > inner mitochondrion membrane TIM translocation system > phosphatase component Tim50 (2); Protein translocation > mitochondrion > inner mitochondrion membrane TIM translocation system > component B14-7 (2)
